EMBL GEMs Saccharibacillus sacchari DSM 19268: Glycerolipid metabolism
Organism: Saccharibacillus sacchari DSM 19268
3 reactions and 5 genes.
The model file names no subsystems; reactions are grouped by the subsystem or pathway that their identifiers have in BiGG, VMH, KEGG or MetaCyc, so a group may be only a fragment of its pathway.

- D-Glyceraldehyde + H+ + Nicotinamide adenine dinucleotide phosphate - reduced → Glycerol + Nicotinamide adenine dinucleotide phosphate in the cytosol. Alcohol dehydrogenase  glycerol  NADP (EC 1.1.1.72), encoded by WP_037286531.1 or WP_037292737.1.
- ATP + Dihydroxyacetone → ADP + Dihydroxyacetone phosphate + H+ in the cytosol. Dihydroxyacetone kinase (EC 2.7.1.29), encoded by WP_037284012.1 or WP_037293540.1.
- D-Glyceraldehyde + H2O + Nicotinamide adenine dinucleotide → (R)-Glycerate + 2 H+ + Nicotinamide adenine dinucleotide - reduced in the cytosol. D-Glyceraldehyde dehydrogenase (EC 1.2.1.3), encoded by WP_037288200.1.